Organism: Eucalyptus grandis
Source: MapMan bin assignment (MapMan 3, Phytozome 201)

Genes assigned to this bin (1):
- LOC104451026 (thiosulfate/3-mercaptopyruvate sulfurtransferase 1, mitochondrial)

MapMan bin: amino acid metabolism > degradation > serine-glycine-cysteine group > cysteine
Identifier: 13.2.5.3
Parent bin: amino acid metabolism > degradation > serine-glycine-cysteine group
